Organism: Setaria viridis
Source: MapMan bin assignment (PLAZA 5.0)

Genes assigned to this bin (1):
- LOC117864490 (glycerol-3-phosphate dehydrogenase SDP6, mitochondrial)

MapMan bin: Lipid metabolism > lipid degradation > glycerol metabolism > FAD-dependent glycerol-3-phosphate dehydrogenase
Identifier: 5.7.4.4
Parent bin: Lipid metabolism > lipid degradation > glycerol metabolism
